Atrazine degradation - Nocardia huaxiensis
KEGG pathway nhu00791
Organism: Nocardia huaxiensis (Prokaryotes > Bacteria > Actinomycetota > Nocardia)
Genes are placed on KEGG's reference pathway by orthology. The organism may not use every step.
Class: Metabolism > Xenobiotics biodegradation and metabolism

## Reactions
Urea => CO2. Urea + H2O <=> CO2 + 2 Ammonia (R00131, EC 3.5.1.5). Catalysed by urease subunit alpha: H0264_20165; urease subunit beta: H0264_20160; urease subunit gamma: H0264_20155.
Urea => Urea-1-carboxylate. ATP + Urea + HCO3- <=> ADP + Orthophosphate + Urea-1-carboxylate (R00774, EC 6.3.4.6). Catalysed by urea/guanidine carboxylase: H0264_09400.
Urea-1-carboxylate => CO2. Urea-1-carboxylate + H2O <=> 2 CO2 + 2 Ammonia (R00005, EC 3.5.1.54). Catalysed by allophanate hydrolase: atzF (H0264_09395).
Urea => HCO3-. Urea + 2 H2O <=> HCO3- + 2 Ammonia (R13420, EC 3.5.1.5). Catalysed by urease subunit alpha: H0264_20165; urease subunit beta: H0264_20160; urease subunit gamma: H0264_20155.
ATP + Guanidine + HCO3- <=> ADP + Orthophosphate + Carboxyguanidine (R13626, EC 6.3.4.26). Catalysed by urea/guanidine carboxylase: H0264_09400.
Carboxyguanidine + H2O <=> Urea-1-carboxylate + Ammonia (R13628, EC 3.5.1.140). Catalysed by carboxyguanidine deiminase: H0264_09410; carboxyguanidine deiminase: H0264_09405.
